Bacteriochlorophyll biosynthesis (light-independent) in Aurantiacibacter spongiae

Class: Porphyrin-containing compound metabolism. Proteins placed by automatic annotation (unreviewed entries).

Member: ferredoxin:protochlorophyllide reductase (ATP-dependent) (EC 1.3.7.7). Genes: bchN (EG799_09195, A0A3N5CRK7), bchL (EG799_09180, A0A3N5CW65), bchB (EG799_09190, A0A3N5DJA1)
  chlorophyllide a + oxidized 2[4Fe-4S]-[ferredoxin] + 2 ADP + 2 phosphate = protochlorophyllide a + reduced 2[4Fe-4S]-[ferredoxin] + 2 ATP + 2 H2O [RHEA:28202]
Member: magnesium-protoporphyrin IX monomethyl ester (oxidative) cyclase (EC 1.14.13.81). Genes: acsF (EG799_09145, A0A3N5CRJ7)
  Mg-protoporphyrin IX 13-monomethyl ester + 3 NADPH + 3 O2 + 2 H(+) = 3,8-divinyl protochlorophyllide a + 3 NADP(+) + 5 H2O [RHEA:33235]
